Siroheme biosynthesis in Mangrovibacterium marinum

Class: Porphyrin-containing compound metabolism. Proteins placed by automatic annotation (unreviewed entries).

Sub-pathway: sirohydrochlorin from precorrin-2
Step 1 of 1: precorrin-2 dehydrogenase (EC 1.3.1.76). Genes: C8N47_11147 (A0A2T5C0D0), C8N47_105101 (A0A2T5C3B9)
  precorrin-2 + NAD(+) = sirohydrochlorin + NADH + 2 H(+) [RHEA:15613]
